One subsystem of AGORA2 Faecalibacterium prausnitzii ERR1022484, a genome-scale metabolic model of Faecalibacterium prausnitzii ERR1022484, version 2.01: 17 reactions and 15 genes.

1. acetyl-phosphate methylamine:thioredoxin disulfide
   Acetyl phosphate + H2O + methylammonium + Oxidized thioredoxin ⇌ H+ + phosphate + Sarcosine + Reduced thioredoxin  (cytosol)

2. aspartate kinase, irreversible
   L-aspartate + ATP → 4-Phospho-L-aspartate + ADP  (cytosol)
   Genes: ERR1022484.contigs.RAST.CDS.2416

3. aspartate-semialdehyde dehydrogenase, EC 1.2.1.11
   L-Aspartate 4-semialdehyde + NADP+ + phosphate ⇌ 4-Phospho-L-aspartate + H+ + NADPH  (cytosol)
   Genes: ERR1022484.contigs.RAST.CDS.2882

4. glycerate dehydrogenase, EC 1.1.1.29
   H+ + 3-hydroxypyruvate + NADH ⇌ D-glycerate + NAD+  (cytosol)
   Genes: ERR1022484.contigs.RAST.CDS.3097

5. Glycerate dehydrogenase (NADP), EC 1.1.1.79, 1.1.1.81
   H+ + 3-hydroxypyruvate + NADPH ⇌ D-glycerate + NADP+  (cytosol)
   Genes: ERR1022484.contigs.RAST.CDS.3097

6. homoserine dehydrogenase (NADH), EC 1.1.1.3
   L-homoserine + NAD+ ⇌ L-Aspartate 4-semialdehyde + H+ + NADH  (cytosol)
   Genes: ERR1022484.contigs.RAST.CDS.2414

7. homoserine dehydrogenase (NADPH), EC 1.1.1.3
   L-homoserine + NADP+ ⇌ L-Aspartate 4-semialdehyde + H+ + NADPH  (cytosol)
   Genes: ERR1022484.contigs.RAST.CDS.2414

8. homoserine kinase, EC 2.7.1.39
   ATP + L-homoserine → ADP + H+ + O-phosphonato-L-homoserine(2-)  (cytosol)
   Genes: ERR1022484.contigs.RAST.CDS.2415

9. Threonine Synthase, EC 4.2.3.1
   H2O + O-phosphonato-L-homoserine(2-) → phosphate + L-threonine  (cytosol)
   Genes: ERR1022484.contigs.RAST.CDS.2807

10. Threonine aldolase
   L-threonine → Acetaldehyde + Glycine  (cytosol)
   Genes: ERR1022484.contigs.RAST.CDS.394

11. Glycine Hydroxymethyltransferase, Reversible, EC 2.1.2.1
   L-serine + 5,6,7,8-Tetrahydrofolate ⇌ Glycine + H2O + 5,10-Methylenetetrahydrofolate  (cytosol)
   Genes: ERR1022484.contigs.RAST.CDS.3131

12. Glycine N-Methyltransferase, EC 2.1.1.156, 2.1.1.162, 2.1.1.20
   S-Adenosyl-L-methionine + Glycine → S-Adenosyl-L-homocysteine + H+ + Sarcosine  (cytosol)

13. L-Threonine Deaminase, EC 4.3.1.19
   L-threonine → 2-Oxobutanoate + Ammonium  (cytosol)
   Genes: ERR1022484.contigs.RAST.CDS.1761

14. 3-Phospho-D-glycerateNAD+ 2-oxidoreductase, EC 1.1.1.95
   3-Phospho-D-glycerate + NAD+ ⇌ 3-phosphonatooxypyruvate(3-) + H+ + NADH  (cytosol)
   Genes: ERR1022484.contigs.RAST.CDS.1732 or ERR1022484.contigs.RAST.CDS.2224 or ERR1022484.contigs.RAST.CDS.626

15. Phosphoserine Transaminase, EC 2.6.1.52
   3-phosphonatooxypyruvate(3-) + L-glutamate → 2-Oxoglutarate + O-Phospho-L-serine  (cytosol)
   Genes: ERR1022484.contigs.RAST.CDS.625

16. Phosphoserine Phosphatase (L-Serine), EC 3.1.3.3
   H2O + O-Phospho-L-serine → phosphate + L-serine  (cytosol)
   Genes: ERR1022484.contigs.RAST.CDS.1143

17. d_Serine deaminase, EC 4.3.1.18
   D-serine → Ammonium + Pyruvate  (cytosol)
   Genes: ERR1022484.contigs.RAST.CDS.2429

Subsystem: Glycine, serine, alanine, and threonine metabolism